Organism: Ferrimonas sediminum. Proteins placed by automatic annotation (unreviewed entries).

Sub-pathway: 2-amino-4-hydroxy-6-hydroxymethyl-7,8-dihydropteridine diphosphate from 7,8-dihydroneopterin triphosphate
Step 3 of 4: dihydroneopterin aldolase (EC 4.1.2.25); 7,8-dihydroneopterin epimerase (EC 5.1.99.8). Genes: SAMN04488540_102363 (A0A1G8MFB7)
  7,8-dihydroneopterin = 6-hydroxymethyl-7,8-dihydropterin + glycolaldehyde [RHEA:10540]
  7,8-dihydroneopterin = 7,8-dihydromonapterin [RHEA:45328]

Sub-pathway: 7,8-dihydrofolate from 2-amino-4-hydroxy-6-hydroxymethyl-7,8-dihydropteridine diphosphate and 4-aminobenzoate
Step 1 of 2: dihydropteroate synthase (EC 2.5.1.15). Genes: SAMN04488540_10493 (A0A1G8PWW2)
  (7,8-dihydropterin-6-yl)methyl diphosphate + 4-aminobenzoate = 7,8-dihydropteroate + diphosphate [RHEA:19949]
Step 2 of 2: tetrahydrofolate synthase (EC 6.3.2.17); dihydrofolate synthase (EC 6.3.2.12). Genes: SAMN04488540_11623 (A0A1G8XXM1)
  (6S)-5,6,7,8-tetrahydrofolyl-(gamma-L-Glu)(n) + L-glutamate + ATP = (6S)-5,6,7,8-tetrahydrofolyl-(gamma-L-Glu)(n+1) + ADP + phosphate + H(+) [RHEA:10580]
  7,8-dihydropteroate + L-glutamate + ATP = 7,8-dihydrofolate + ADP + phosphate + H(+) [RHEA:23584]
  (6R)-5,10-methylenetetrahydrofolyl-(gamma-L-Glu)(n) + L-glutamate + ATP = (6R)-5,10-methylenetetrahydrofolyl-(gamma-L-Glu)(n+1) + ADP + phosphate + H(+) [RHEA:51912]
  10-formyltetrahydrofolyl-(gamma-L-Glu)(n) + L-glutamate + ATP = 10-formyltetrahydrofolyl-(gamma-L-Glu)(n+1) + ADP + phosphate + H(+) [RHEA:51904]

Sub-pathway: 5,6,7,8-tetrahydrofolate from 7,8-dihydrofolate
Step 1 of 1: dihydrofolate reductase (EC 1.5.1.3). Genes: SAMN04488540_11060 (A0A1G8V2N5)
  (6S)-5,6,7,8-tetrahydrofolate + NADP(+) = 7,8-dihydrofolate + NADPH + H(+) [RHEA:15009]

Not placed at a step:
Other members. Genes: SAMN04488540_102306 (A0A1G8M8Y9), SAMN04488540_102362 (A0A1G8MGP5), SAMN04488540_1187 (A0A1G8YPW6)

Pathway: tetrahydrofolate biosynthesis (cofactor biosynthesis) in Ferrimonas sediminum.
